AGORA2 Phascolarctobacterium faecium DSM 14760: Pyrimidine catabolism
Organism: Phascolarctobacterium faecium DSM 14760
8 reactions and 6 genes.
Reactions are grouped by the subsystem they have in other AGORA2 strains.

1. Cytosine Deaminase (CSND), EC 3.5.4.1
   cytosine + Water + proton -> Ammonium + uracil  (cytoplasm)
   Genes: C8D73_RS04565

2. Pyrimidine-Nucleoside Phosphorylase (Uracil) (PYNP2r), EC 2.4.2.2, 2.4.2.3
   hydrogenphosphate + Uridine <-> alpha-D-Ribose 1-phosphate + uracil  (cytoplasm)
   Genes: C8D73_RS07845

3. Cytidine Deaminase (CYTD), EC 3.5.4.5
   Cytidine + Water + proton -> Ammonium + Uridine  (cytoplasm)
   Genes: C8D73_RS06340

4. DCMP Deaminase (DCMPDA), EC 3.5.4.12
   dCMP + Water + proton <-> dUMP + Ammonium  (cytoplasm)
   Genes: C8D73_RS07225

5. Deoxycytidine Deaminase (DCYTD), EC 3.5.4.5
   Deoxycytidine + Water + proton -> Deoxyuridine + Ammonium  (cytoplasm)
   Genes: C8D73_RS06340

6. DUTP Diphosphatase (DUTPDP), EC 3.6.1.-, 3.6.1.23, 3.6.1.9
   dUTP + Water -> dUMP + proton + Diphosphate  (cytoplasm)
   Genes: C8D73_RS00240

7. 5-Methylcytosine aminohydrolase (MCSNAH1r), EC 3.5.4.1
   5-Methylcytosine + Water + proton -> Ammonium + Thymine  (cytoplasm)
   Genes: C8D73_RS04565

8. P1,P4-Bis(5-nucleosyl)-tetraphosphate nucleotidohydrolase (UP4GH), EC 3.6.1.17
   Water + P1,P4-Bis(5-uridyl) tetraphosphate; UppppU <-> 2 proton + UMP + UTP  (cytoplasm)
   Genes: C8D73_RS02065

Genes: C8D73_RS04565, C8D73_RS06340, C8D73_RS07225, C8D73_RS00240, C8D73_RS07845, C8D73_RS02065